MapMan bin: Lipid metabolism > fatty acid biosynthesis > fatty acid desaturation > electron supply > cytochrome electron shuttle hemoprotein (Cyt-b5)
Species: Vaccinium macrocarpon
Database: MapMan bin assignment (PLAZA 5.0)
Identifier: 5.1.7.1.2
Parent bin: Lipid metabolism > fatty acid biosynthesis > fatty acid desaturation > electron supply

Genes assigned to this bin (9):
- vmacro02759
- vmacro04292
- vmacro06420
- vmacro10148
- vmacro14752
- vmacro15523
- vmacro17043
- vmacro20924
- vmacro21455
